One subsystem of 16bestgem Ascophyllum nodosum MALE, a genome-scale metabolic model of Ascophyllum nodosum: 3 reactions and 7 genes.

1. N-(L-Argininosuccinate) arginie-lyase
   L-arginino-succinate <=> L-arginine + fumarate  (cytosol)
   Genes: A_nodosum_M_contig35_25_1

2. nitric-oxide synthase
   2 L-arginine + 3 NADPH + H+ + 4 dioxygen => 2 L-citrulline + 2 nitric oxide + 3 NADP+ + 4 H2O  (cytosol)
   Genes: (A_nodosum_M_contig282_15_2 and A_nodosum_M_contig1755_1_2) or (A_nodosum_M_contig8234_1_1) or (A_nodosum_M_contig282_15_2 and A_nodosum_M_contig282_10_1 and A_nodosum_M_contig1755_1_2 and A_nodosum_M_contig282_14_1)

3. L-Citrulline:L-aspartate ligase (AMP-forming)
   L-aspartate + L-citrulline + ATP => H+ + L-arginino-succinate + diphosphate + AMP  (cytosol)
   Genes: A_nodosum_M_contig726_13_1

Subsystem: nitric oxide biosynthesis II (mammals)